Protein lipoylation via endogenous pathway in Digitaria exilis

Class: Protein modification. Proteins placed by automatic annotation (unreviewed entries).

Sub-pathway: protein N(6)-(lipoyl)lysine from octanoyl-[acyl-carrier-protein]
Step 2 of 2: lipoyl synthase (EC 2.8.1.8). Genes: LIP1P (HU200_055156, A0A835ANH7), LIP1 (HU200_027475, A0A835C7G7), LIP1 (HU200_032114, A0A835EP27), LIP1P (HU200_007715, A0A835FP24)
  [[Fe-S] cluster scaffold protein carrying a second [4Fe-4S](2+) cluster] + N(6)-octanoyl-L-lysyl-[protein] + 2 oxidized [2Fe-2S]-[ferredoxin] + 2 S-adenosyl-L-methionine + 4 H(+) = [[Fe-S] cluster scaffold protein] + N(6)-[(R)-dihydrolipoyl]-L-lysyl-[protein] + 4 Fe(3+) + 2 hydrogen sulfide + 2 5'-deoxyadenosine + 2 L-methionine + 2 reduced [2Fe-2S]-[ferredoxin] [RHEA:16585]

Not placed at a step:
Other members. Genes: HU200_044901 (A0A835B2X2), HU200_039852 (A0A835EKN4), HU200_016517 (A0A835F810), HU200_014944 (A0A835FA90)
